Pathway: RNA polymerase - Streptococcus pantholopis
KEGG pathway spat03020
Organism: Streptococcus pantholopis (Prokaryotes > Bacteria > Bacilli > Streptococcus)
Projected from a reference pathway through KEGG orthologs, so not all of it need apply to this organism.
Class: Genetic Information Processing > Transcription

Genes
- A0O21_10345: DNA-directed RNA polymerase subunit beta [K03043; EC 2.7.7.6]
- A0O21_10350: DNA-directed RNA polymerase subunit beta' [K03046; EC 2.7.7.6]
- A0O21_10200: DNA-directed RNA polymerase subunit alpha [K03040; EC 2.7.7.6]
- A0O21_07230: DNA-directed RNA polymerase subunit omega [K03060; EC 2.7.7.6]
- A0O21_07845: DNA-directed RNA polymerase subunit delta [K03048]
